Polypeptide chain elongation in Pseudoflavonifractor capillosus ATCC 29799

Class: Protein biosynthesis. Proteins placed by automatic annotation (unreviewed entries).

Other members. Genes: efp (BACCAP_04387, A6P1M0)
